Haecon_GEMv07 (haecon-GEM): Transport reactions (part 9 of 15)
Organism: Haemonchus contortus
3365 reactions and 250 genes.

- alkyl-glycerone-3-phosphate [cytosol] ⇌ alkyl-glycerone-3-phosphate [peroxisome]. MAR07596, no gene assigned.
- glyoxalate [cytosol] ⇌ glyoxalate [peroxisome]. MAR07707, no gene assigned.
- NADP+ [peroxisome] → NADP+ [cytosol]. MAR07777, no gene assigned.
- NADPH [cytosol] → NADPH [peroxisome]. MAR07779, no gene assigned.
- 1-piperideine-6-carboxylate [cytosol] ⇌ 1-piperideine-6-carboxylate [peroxisome]. MAR08020, no gene assigned.
- acetaldehyde [cytosol] ⇌ acetaldehyde [peroxisome]. MAR08359, no gene assigned.
- O2- [cytosol] ⇌ O2- [peroxisome]. MAR08414, no gene assigned.
- ethanol [cytosol] ⇌ ethanol [peroxisome]. MAR08756, no gene assigned.
- urate [peroxisome] → urate [cytosol]. MAR08860, no gene assigned.
- NH3 [cytosol] ⇌ NH3 [peroxisome]. MAR08926, no gene assigned.
- D-arginine [cytosol] ⇌ D-arginine [peroxisome]. MAR09181, no gene assigned.
- OAA [peroxisome] ⇌ OAA [cytosol]. MAR09680, no gene assigned.
- H+ [cytosol] + OAA [cytosol] ⇌ H+ [extracellular] + OAA [extracellular]. Transport of Oxaloacetate, Proton Symport, no gene assigned. PMID 10722937.
- NADPH [cytosol] → NADPH [nucleus]. MAR09017, no gene assigned.
- leukotriene E4 [cytosol] ⇌ leukotriene E4 [nucleus]. MAR01089, no gene assigned.
- acetyl-CoA [cytosol] ⇌ acetyl-CoA [nucleus]. MAR01090, no gene assigned.
- leukotriene A4 [cytosol] ⇌ leukotriene A4 [nucleus]. MAR01094, no gene assigned.
- H+ [cytosol] ⇌ H+ [nucleus]. MAR01095, no gene assigned.
- deamido-NAD [cytosol] ⇌ deamido-NAD [nucleus]. MAR04274, no gene assigned.
- NH3 [cytosol] ⇌ NH3 [nucleus]. MAR04277, no gene assigned.
- CMP-N-acetylneuraminate [cytosol] ⇌ CMP-N-acetylneuraminate [nucleus]. MAR04535, encoded by V3C99_002592.
- 4alpha-hydroxytetrahydrobiopterin [cytosol] ⇌ 4alpha-hydroxytetrahydrobiopterin [nucleus]. MAR04538, no gene assigned.
- H2O [cytosol] ⇌ H2O [nucleus]. MAR04893, no gene assigned.
- O2 [cytosol] ⇌ O2 [nucleus]. MAR04904, no gene assigned.
- CoA [cytosol] ⇌ CoA [nucleus]. MAR04916, no gene assigned. PMID 14598172.
- PPi [cytosol] ⇌ PPi [nucleus]. MAR05422, no gene assigned.
- CTP [cytosol] ⇌ CTP [nucleus]. MAR05423, no gene assigned.
- thioredoxin [cytosol] ⇌ thioredoxin [nucleus]. MAR06617, no gene assigned.
- oxidized thioredoxin [cytosol] ⇌ oxidized thioredoxin [nucleus]. MAR06619, no gene assigned.
- 5-pp-inspP5 [cytosol] ⇌ 5-pp-inspP5 [nucleus]. MAR07653, no gene assigned.
- biocytin [cytosol] ⇌ biocytin [nucleus]. MAR07664, no gene assigned.
- AMP [cytosol] ⇌ AMP [nucleus]. MAR07712, no gene assigned.
- H2O2 [cytosol] ⇌ H2O2 [nucleus]. MAR07763, no gene assigned.
- Pi [cytosol] ⇌ Pi [nucleus]. MAR07764, no gene assigned.
- SAM [cytosol] ⇌ SAM [nucleus]. MAR07765, no gene assigned.
- SAH [cytosol] ⇌ SAH [nucleus]. MAR07767, no gene assigned.
- NAD+ [cytosol] ⇌ NAD+ [nucleus]. MAR07773, no gene assigned.
- ATP [cytosol] ⇌ ATP [nucleus]. MAR07786, no gene assigned.
- GTP [cytosol] ⇌ GTP [nucleus]. MAR07792, no gene assigned.
- dITP [cytosol] ⇌ dITP [nucleus]. MAR07855, no gene assigned.
- dTTP [cytosol] ⇌ dTTP [nucleus]. MAR07857, no gene assigned.
- dATP [cytosol] ⇌ dATP [nucleus]. MAR07861, no gene assigned.
- dIDP [cytosol] ⇌ dIDP [nucleus]. MAR07877, no gene assigned.
- [protein]-N6,N6,N6-trimethyl-L-lysine [nucleus] → [protein]-N6,N6,N6-trimethyl-L-lysine [endoplasmic reticulum]. MAR08028, no gene assigned.
- cGMP [cytosol] ⇌ cGMP [nucleus]. MAR08082, no gene assigned.
- acetylcholine [cytosol] ⇌ acetylcholine [nucleus]. MAR08363, no gene assigned.
- O2- [cytosol] ⇌ O2- [nucleus]. MAR08412, no gene assigned.
- nicotinamide D-ribonucleotide [cytosol] ⇌ nicotinamide D-ribonucleotide [nucleus]. MAR08789, no gene assigned.
- PI pool [cytosol] ⇌ PI pool [nucleus]. MAR08828, no gene assigned.
- phosphatidylinositol-4,5-bisphosphate [cytosol] ⇌ phosphatidylinositol-4,5-bisphosphate [nucleus]. MAR08837, no gene assigned.
- 1-phosphatidyl-1D-myo-inositol-4-phosphate [cytosol] ⇌ 1-phosphatidyl-1D-myo-inositol-4-phosphate [nucleus]. MAR08838, no gene assigned.
- 1D-myo-inositol-1,3,4,5,6-pentakisphosphate [cytosol] ⇌ 1D-myo-inositol-1,3,4,5,6-pentakisphosphate [nucleus]. MAR08839, no gene assigned.
- 1D-myo-inositol-1,3,4,6-tetrakisphosphate [cytosol] ⇌ 1D-myo-inositol-1,3,4,6-tetrakisphosphate [nucleus]. MAR08840, no gene assigned.
- 1D-myo-inositol-1,4-bisphosphate [cytosol] ⇌ 1D-myo-inositol-1,4-bisphosphate [nucleus]. MAR08841, no gene assigned.
- myo-inositol-hexakisphosphate [cytosol] ⇌ myo-inositol-hexakisphosphate [nucleus]. MAR08843, no gene assigned.
- 1D-myo-inositol-bisdiphosphate-tetrakisphosphate [cytosol] ⇌ 1D-myo-inositol-bisdiphosphate-tetrakisphosphate [nucleus]. MAR08844, no gene assigned.
- triphosphate [cytosol] ⇌ triphosphate [nucleus]. MAR08845, no gene assigned.
- tetrahydrobiopterin [nucleus] ⇌ tetrahydrobiopterin [cytosol]. MAR09673, no gene assigned.
- tetrahydrobiopterin [cytosol] ⇌ tetrahydrobiopterin [extracellular]. Transport of 5,6,7,8-Tetrahydrobiopterin, no gene assigned. PMID 24870542.
- 1,2-diacylglycerol-LD-TAG pool [nucleus] → 1,2-diacylglycerol-LD-TAG pool [cytosol]. MAR09674, no gene assigned.
- 1,2-diacylglycerol-LD-TAG pool [extracellular] ⇌ 1,2-diacylglycerol-LD-TAG pool [cytosol]. Diacylglycerol Transport, no gene assigned.
- se-adenosylselenomethionine [cytosol] ⇌ se-adenosylselenomethionine [nucleus]. MAR08638, no gene assigned.
- se-adenosyl-L-selenohomocysteine [cytosol] ⇌ se-adenosyl-L-selenohomocysteine [nucleus]. MAR08642, no gene assigned.
- D-glucitol [cytosol] ⇌ D-glucitol [lysosome]. MAR04314, encoded by V3C99_002839 or V3C99_009340 or V3C99_010290 or V3C99_013504 or V3C99_016837.
- NADPH [cytosol] → NADPH [lysosome]. MAR09016, no gene assigned.
- ADP [cytosol] → ADP [lysosome]. MAR09018, no gene assigned.
- D-galactosyl-N-acylsphingosine [cytosol] ⇌ D-galactosyl-N-acylsphingosine [lysosome]. MAR00791, no gene assigned.
- SM pool [cytosol] ⇌ SM pool [lysosome]. MAR00796, no gene assigned.
- SM pool [lysosome] → SM pool [endoplasmic reticulum]. MAR05249, no gene assigned.
- SM pool [cytosol] ⇌ SM pool [endoplasmic reticulum]. MAR00771, no gene assigned.
- sphingosine [cytosol] ⇌ sphingosine [lysosome]. MAR00798, no gene assigned.
- globotriaosylceramide [cytosol] ⇌ globotriaosylceramide [lysosome]. MAR00802, no gene assigned.
- GM1 [cytosol] ⇌ GM1 [lysosome]. MAR00831, no gene assigned.
- psychosine [cytosol] ⇌ psychosine [lysosome]. MAR00913, no gene assigned.
- PAPS [cytosol] ⇌ PAPS [lysosome]. MAR00929, no gene assigned.
- estrone [cytosol] ⇌ estrone [lysosome]. MAR02040, no gene assigned.
- 4-hydroxy-17beta-estradiol [cytosol] ⇌ 4-hydroxy-17beta-estradiol [lysosome]. MAR02087, no gene assigned.
- 17beta-estradiol-3,4-semiquinone [cytosol] ⇌ 17beta-estradiol-3,4-semiquinone [lysosome]. MAR02090, no gene assigned.
- 17beta-estradiol-2,3-semiquinone [cytosol] ⇌ 17beta-estradiol-2,3-semiquinone [lysosome]. MAR02101, no gene assigned.
- chitobiose [extracellular] → chitobiose [lysosome]. MAR03987, no gene assigned. PMID 17267599.
- H2O [cytosol] → H2O [lysosome]. MAR04887, no gene assigned. PMID 3888072, 4684694.
- O2 [cytosol] ⇌ O2 [lysosome]. MAR04903, no gene assigned.
- ADP [lysosome] + ATP [cytosol] → ADP [cytosol] + ATP [lysosome]. ATP:ADP phosphatransferase, encoded by V3C99_006384. PMID 1459, 18406340, 8132483, 14598172.
- N-acetylglucosamine [lysosome] → N-acetylglucosamine [cytosol]. MAR04962, no gene assigned. PMID 3988731, 6706970, 7050120.
- N-acetylglucosamine [cytosol] ⇌ N-acetylglucosamine [endoplasmic reticulum]. MAR04960, no gene assigned. PMID 3988731, 6706970, 7050120.
- N-acetylglucosamine [lysosome] ⇌ N-acetylglucosamine [endoplasmic reticulum]. MAR04961, no gene assigned. PMID 3988731, 6706970, 7050120.
- Pi [lysosome] → Pi [cytosol]. MAR05047, encoded by V3C99_009828. PMID 8691743.
- arginine [lysosome] → arginine [cytosol]. MAR05048, encoded by V3C99_000117. PMID 17466261, 7718542, 10049700, 10072483, 10391915, 10574970, 11004451, 11311135, 11389679, 11557028, 11564694, 11742812, 11827462, 12117417, 12824232, 14574404, 14770310, 7690540, 9751058, 9759917, 12883891, 16288981, 1904693, 4424190, 6432599, 9868191, 15465786, 16082501.
- asparagine [lysosome] → asparagine [cytosol]. MAR05049, encoded by V3C99_000117. PMID 11452978.
- aspartate [lysosome] → aspartate [cytosol]. MAR05050, encoded by V3C99_000117.
- cysteine [lysosome] → cysteine [cytosol]. MAR05051, encoded by V3C99_000117. PMID 911815.
- glutamine [lysosome] → glutamine [cytosol]. MAR05052, encoded by V3C99_000117. PMID 11311135, 11742806, 15280038, 16785209, 9829974.
- glycine [lysosome] → glycine [cytosol]. MAR05053, encoded by V3C99_000117. PMID 16171773, 911815.
- histidine [lysosome] → histidine [cytosol]. MAR05054, encoded by V3C99_000117. PMID 14770310, 11004451, 15465786, 16082501, 17466261, 7718542, 10049700, 10072483, 10391915, 10574970, 11311135, 11389679, 11557028, 11564694, 11742812, 11827462, 12117417, 12824232, 14574404, 7690540, 9751058, 9759917, 12883891, 16288981, 1904693, 4424190, 6432599, 9868191.
- leucine [lysosome] → leucine [cytosol]. MAR05055, encoded by V3C99_000117. PMID 911815, 12930836, 16288981.
- lysine [lysosome] → lysine [cytosol]. MAR05056, encoded by V3C99_000117. PMID 17466261, 7718542, 10049700, 10072483, 10391915, 10574970, 11004451, 11311135, 11389679, 11557028, 11564694, 11742812, 11827462, 12117417, 12824232, 14574404, 14770310, 7690540, 9751058, 9759917, 12883891, 16288981, 1904693, 4424190, 6432599, 9868191, 15465786, 16082501.
- methionine [lysosome] → methionine [cytosol]. MAR05057, encoded by V3C99_000117. PMID 12930836, 16288981, 911815, 10049700, 10574970, 11389679, 11557028, 11564694, 12824232, 14574404.
- phenylalanine [lysosome] → phenylalanine [cytosol]. MAR05058, encoded by V3C99_000117. PMID 10049700, 10574970, 11389679, 11557028, 11564694, 12824232, 14574404.
- proline [lysosome] → proline [cytosol]. MAR05059, encoded by V3C99_000117. PMID 11004451, 911815.
- serine [lysosome] → serine [cytosol]. MAR05060, encoded by V3C99_000117. PMID 11004451, 911815.
- tryptophan [lysosome] → tryptophan [cytosol]. MAR05061, encoded by V3C99_000117.
- tyrosine [lysosome] → tyrosine [cytosol]. MAR05062, encoded by V3C99_000117. PMID 12930836, 16288981, 911815, 10049700, 10574970, 11389679, 11557028, 11564694, 12824232, 14574404.
- valine [lysosome] → valine [cytosol]. MAR05063, encoded by V3C99_000117.
- alanine [lysosome] → alanine [cytosol]. MAR05064, encoded by V3C99_000117. PMID 4684694, 911815.
- isoleucine [lysosome] → isoleucine [cytosol]. MAR05065, encoded by V3C99_000117. PMID 11004451, 11078698, 11311135, 11742806, 16785209, 911815.
- threonine [lysosome] → threonine [cytosol]. MAR05066, encoded by V3C99_000117. PMID 911815.
- glutamate [lysosome] → glutamate [cytosol]. MAR05067, encoded by V3C99_000117.
- GM2A [cytosol] → GM2A [lysosome]. MAR05226, no gene assigned.
- apocytochrome-C [cytosol] → apocytochrome-C [lysosome]. MAR05228, no gene assigned.
- LPL [cytosol] → LPL [lysosome]. MAR05230, no gene assigned.
- [protein]-L-serine [cytosol] ⇌ [protein]-L-serine [lysosome]. MAR07199, no gene assigned.
- [protein]-L-serine [lysosome] ⇌ [protein]-L-serine [endoplasmic reticulum]. MAR07198, no gene assigned.
- [protein]-L-serine [Golgi apparatus] ⇌ [protein]-L-serine [lysosome]. MAR07432, no gene assigned.
- D-xylose [lysosome] → D-xylose [cytosol]. MAR07252, no gene assigned.
- D-xylose [cytosol] ⇌ D-xylose [extracellular]. MAR08867, encoded by V3C99_013641.
- [protein]-L-asparagine [cytosol] ⇌ [protein]-L-asparagine [lysosome]. MAR07283, no gene assigned.
- [protein]-L-asparagine [lysosome] ⇌ [protein]-L-asparagine [endoplasmic reticulum]. MAR07284, no gene assigned.
- mannose [lysosome] → mannose [cytosol]. MAR07430, no gene assigned.
- mannose [cytosol] ⇌ mannose [extracellular]. MAR04973, encoded by V3C99_013641. PMID 12750891.
- UDP-N-acetyl-D-galactosamine [cytosol] ⇌ UDP-N-acetyl-D-galactosamine [lysosome]. MAR07470, no gene assigned.
- hyaluronate [extracellular] → hyaluronate [lysosome]. MAR07570, no gene assigned.
- adenine [cytosol] ⇌ adenine [lysosome]. MAR07710, encoded by V3C99_008121.
- AMP [cytosol] ⇌ AMP [lysosome]. MAR07711, no gene assigned.
- CMP [cytosol] ⇌ CMP [lysosome]. MAR07720, no gene assigned.
- dTMP [cytosol] ⇌ dTMP [lysosome]. MAR07724, no gene assigned.
- CoA [cytosol] ⇌ CoA [lysosome]. MAR07730, no gene assigned.
- dephospho-CoA [cytosol] ⇌ dephospho-CoA [lysosome]. MAR07732, no gene assigned.
- H2O2 [cytosol] ⇌ H2O2 [lysosome]. MAR07762, no gene assigned.
- ATP [cytosol] + 3 H+ [cytosol] + H2O [cytosol] → ADP [cytosol] + 4 H+ [lysosome] + Pi [cytosol]. MAR07799, encoded by V3C99_000311 or V3C99_001118 or V3C99_004289 or V3C99_006957 or V3C99_007241 or V3C99_008275 or V3C99_008531 or V3C99_009670 or V3C99_010490 or V3C99_010494 or V3C99_011683.
- de-Fuc form of PA6 [extracellular] → de-Fuc form of PA6 [lysosome]. MAR07907, no gene assigned.
- 10-formyl-THF [cytosol] ⇌ 10-formyl-THF [lysosome]. MAR07927, no gene assigned.
- pentaglutamyl-folate(DHF) [cytosol] → pentaglutamyl-folate(DHF) [lysosome]. MAR08118, no gene assigned.
- dihydrofolate [cytosol] ⇌ dihydrofolate [lysosome]. MAR08131, no gene assigned.
- beta-GalNAc-globoside [cytosol] ⇌ beta-GalNAc-globoside [lysosome]. MAR08196, no gene assigned.
- alpha-GalNAc-globoside [cytosol] ⇌ alpha-GalNAc-globoside [lysosome]. MAR08200, no gene assigned.
- globoside [cytosol] ⇌ globoside [lysosome]. MAR08203, no gene assigned.
- sulfatide galactocerebroside [cytosol] ⇌ sulfatide galactocerebroside [lysosome]. MAR08208, no gene assigned.
- digalactosylceramide [cytosol] ⇌ digalactosylceramide [lysosome]. MAR08216, no gene assigned.
- N-acetylgalactosamine [lysosome] → N-acetylgalactosamine [cytosol]. MAR08370, no gene assigned.
- N-acetylgalactosamine [cytosol] ⇌ N-acetylgalactosamine [Golgi apparatus]. MAR08193, no gene assigned.
- N-acetylgalactosamine [cytosol] → N-acetylgalactosamine [extracellular]. N-Acetylgalactosamine Export, no gene assigned. PMID 25901891.
- dAMP [cytosol] ⇌ dAMP [lysosome]. MAR08491, no gene assigned.
- maltose [cytosol] ⇌ maltose [lysosome]. MAR08588, no gene assigned.
- maltotriose [cytosol] ⇌ maltotriose [lysosome]. MAR08590, no gene assigned.
- methanol [cytosol] ⇌ methanol [lysosome]. MAR08753, no gene assigned.
- galactose [lysosome] → galactose [cytosol]. MAR08765, no gene assigned.
- galactose [cytosol] ⇌ galactose [extracellular]. MAR04858, encoded by V3C99_013641. PMID 11780753, 11882499, 12750891, 16669350, 1701966, 3399500.
- UDP [cytosol] ⇌ UDP [lysosome]. MAR08858, no gene assigned.
- 6-deoxy-L-galactose [lysosome] → 6-deoxy-L-galactose [cytosol]. MAR08875, no gene assigned.
- glucose [lysosome] → glucose [cytosol]. MAR08885, no gene assigned.
- glucose [cytosol] ⇌ glucose [extracellular]. MAR05029, encoded by V3C99_007601 or V3C99_007931 or V3C99_013641 or V3C99_017719 or V3C99_017759. PMID 11780753, 11780754, 11882499, 16314530, 16669350, 9770484.
- glucose [extracellular] + Na+ [extracellular] → glucose [cytosol] + Na+ [cytosol]. MAR05450, encoded by V3C99_009171. PMID 12748858.
- glucose [cytosol] ⇌ glucose [Golgi apparatus]. MAR07675, encoded by V3C99_013641.
- glucose [cytosol] ⇌ glucose [endoplasmic reticulum]. MAR05027, encoded by V3C99_013641. PMID 11780753, 11780754, 11882499, 16314530, 16669350, 9770484.
- glucose [endoplasmic reticulum] → glucose [extracellular]. Glucose Transport via Membrane Vesicle, no gene assigned. PMID 11882499.
- H+ [cytosol] + L-iduronic acid [cytosol] ⇌ H+ [lysosome] + L-iduronic acid [lysosome]. MAR08908, encoded by V3C99_001320.
- fatty acid pool [lysosome] → fatty acid pool [cytosol]. MAR09672, no gene assigned.
- fatty acid pool [cytosol] → fatty acid pool [extracellular]. MAR08720, no gene assigned.
- fatty acid pool [cytosol] ⇌ fatty acid pool [peroxisome]. fatty acid pool transport (Cytosol to Peroxisome), no gene assigned.
- CDP-diacylglycerol-LD-PI pool [lysosome] → CDP-diacylglycerol-LD-PI pool [endoplasmic reticulum]. MAR00612, no gene assigned.
- TAG-LD pool [lysosome] → TAG-LD pool [endoplasmic reticulum]. MAR05248, no gene assigned. PMID 10856719.
- TAG-LD pool [cytosol] ⇌ TAG-LD pool [endoplasmic reticulum]. MAR00664, encoded by V3C99_000186. PMID 10856719.
- PI pool [lysosome] → PI pool [endoplasmic reticulum]. MAR05250, no gene assigned.
- PI pool [cytosol] ⇌ PI pool [endoplasmic reticulum]. MAR00467, no gene assigned.
- PC-LD pool [lysosome] → PC-LD pool [endoplasmic reticulum]. MAR05251, no gene assigned.
- PE-LD pool [lysosome] → PE-LD pool [endoplasmic reticulum]. MAR05252, no gene assigned.
- PS-LD pool [lysosome] → PS-LD pool [endoplasmic reticulum]. MAR05253, no gene assigned.
- PS-LD pool [cytosol] ⇌ PS-LD pool [endoplasmic reticulum]. MAR00466, no gene assigned.
- 2-lysolecithin pool [lysosome] → 2-lysolecithin pool [endoplasmic reticulum]. MAR05255, no gene assigned.
- 2-lysolecithin pool [cytosol] ⇌ 2-lysolecithin pool [endoplasmic reticulum]. MAR00462, no gene assigned.
- (10Z)-heptadecenoic acid [lysosome] → (10Z)-heptadecenoic acid [cytosol]. MAR09738, no gene assigned.
- (11Z,14Z)-eicosadienoic acid [lysosome] → (11Z,14Z)-eicosadienoic acid [cytosol]. MAR09739, no gene assigned.
- (11Z,14Z,17Z)-eicosatrienoic acid [lysosome] → (11Z,14Z,17Z)-eicosatrienoic acid [cytosol]. MAR09740, no gene assigned.
- (13Z)-eicosenoic acid [lysosome] → (13Z)-eicosenoic acid [cytosol]. MAR09741, no gene assigned.
- (13Z)-octadecenoic acid [lysosome] → (13Z)-octadecenoic acid [cytosol]. MAR09742, no gene assigned.
- (13Z,16Z)-docosadienoic acid [lysosome] → (13Z,16Z)-docosadienoic acid [cytosol]. MAR09743, no gene assigned.
- (4Z,7Z,10Z,13Z,16Z)-DPA [lysosome] → (4Z,7Z,10Z,13Z,16Z)-DPA [cytosol]. MAR09744, no gene assigned.
- (6Z,9Z)-octadecadienoic acid [lysosome] → (6Z,9Z)-octadecadienoic acid [cytosol]. MAR09745, no gene assigned.
- (6Z,9Z,12Z,15Z,18Z)-TPA [lysosome] → (6Z,9Z,12Z,15Z,18Z)-TPA [cytosol]. MAR09746, no gene assigned.
- (6Z,9Z,12Z,15Z,18Z,21Z)-THA [lysosome] → (6Z,9Z,12Z,15Z,18Z,21Z)-THA [cytosol]. MAR09747, no gene assigned.
- (7Z)-octadecenoic acid [lysosome] → (7Z)-octadecenoic acid [cytosol]. MAR09748, no gene assigned.
- (7Z)-tetradecenoic acid [lysosome] → (7Z)-tetradecenoic acid [cytosol]. MAR09749, no gene assigned.
- (9E)-tetradecenoic acid [lysosome] → (9E)-tetradecenoic acid [cytosol]. MAR09750, no gene assigned.
- (9Z,12Z,15Z,18Z)-TTA [lysosome] → (9Z,12Z,15Z,18Z)-TTA [cytosol]. MAR09751, no gene assigned.
- (9Z,12Z,15Z,18Z,21Z)-TPA [lysosome] → (9Z,12Z,15Z,18Z,21Z)-TPA [cytosol]. MAR09752, no gene assigned.
- 10,13,16,19-docosatetraenoic acid [lysosome] → 10,13,16,19-docosatetraenoic acid [cytosol]. MAR09753, no gene assigned.
- 10,13,16-docosatriynoic acid [lysosome] → 10,13,16-docosatriynoic acid [cytosol]. MAR09754, no gene assigned.
- 12,15,18,21-tetracosatetraenoic acid [lysosome] → 12,15,18,21-tetracosatetraenoic acid [cytosol]. MAR09755, no gene assigned.
- 13,16,19-docosatrienoic acid [lysosome] → 13,16,19-docosatrienoic acid [cytosol]. MAR09756, no gene assigned.
- 7-palmitoleic acid [lysosome] → 7-palmitoleic acid [cytosol]. MAR09757, no gene assigned.
- 8,11-eicosadienoic acid [lysosome] → 8,11-eicosadienoic acid [cytosol]. MAR09758, no gene assigned.
- 9-eicosenoic acid [lysosome] → 9-eicosenoic acid [cytosol]. MAR09759, no gene assigned.
- 9-heptadecylenic acid [lysosome] → 9-heptadecylenic acid [cytosol]. MAR09760, no gene assigned.
- adrenic acid [lysosome] → adrenic acid [cytosol]. MAR09761, no gene assigned.
- arachidonate [lysosome] → arachidonate [cytosol]. MAR09762, no gene assigned.
- behenic acid [lysosome] → behenic acid [cytosol]. MAR09763, no gene assigned.
- cerotic acid [lysosome] → cerotic acid [cytosol]. MAR09764, no gene assigned.
- cis-cetoleic acid [lysosome] → cis-cetoleic acid [cytosol]. MAR09765, no gene assigned.
- cis-erucic acid [lysosome] → cis-erucic acid [cytosol]. MAR09766, no gene assigned.
- cis-gondoic acid [lysosome] → cis-gondoic acid [cytosol]. MAR09767, no gene assigned.
- cis-vaccenic acid [lysosome] → cis-vaccenic acid [cytosol]. MAR09768, no gene assigned.
- DHA [lysosome] → DHA [cytosol]. MAR09769, no gene assigned.
- dihomo-gamma-linolenate [lysosome] → dihomo-gamma-linolenate [cytosol]. MAR09770, no gene assigned.
- DPA [lysosome] → DPA [cytosol]. MAR09771, no gene assigned.
- eicosanoate [lysosome] → eicosanoate [cytosol]. MAR09772, no gene assigned.
- elaidate [lysosome] → elaidate [cytosol]. MAR09773, no gene assigned.
- EPA [lysosome] → EPA [cytosol]. MAR09774, no gene assigned.
- gamma-linolenate [lysosome] → gamma-linolenate [cytosol]. MAR09775, no gene assigned.
- heneicosanoic acid [lysosome] → heneicosanoic acid [cytosol]. MAR09776, no gene assigned.
- lauric acid [lysosome] → lauric acid [cytosol]. MAR09777, no gene assigned.
- lignocerate [lysosome] → lignocerate [cytosol]. MAR09778, no gene assigned.
- linoleate [lysosome] → linoleate [cytosol]. MAR09779, no gene assigned.
- linolenate [lysosome] → linolenate [cytosol]. MAR09780, no gene assigned.
- margaric acid [lysosome] → margaric acid [cytosol]. MAR09781, no gene assigned.
- ATP [cytosol] + H2O [cytosol] + margaric acid [cytosol] → ADP [cytosol] + H+ [cytosol] + margaric acid [extracellular] + Pi [cytosol]. MAR00239, encoded by V3C99_003397.
- margaric acid [extracellular] → margaric acid [cytosol]. MAR00236, encoded by V3C99_001936 or V3C99_005615 or V3C99_008969 or V3C99_009717.
- mead acid [lysosome] → mead acid [cytosol]. MAR09782, no gene assigned.
- ATP [cytosol] + H2O [cytosol] + mead acid [cytosol] → ADP [cytosol] + H+ [cytosol] + mead acid [extracellular] + Pi [cytosol]. MAR00307, encoded by V3C99_003397.
- mead acid [extracellular] → mead acid [cytosol]. MAR00304, encoded by V3C99_001936 or V3C99_005615 or V3C99_008969 or V3C99_009717.
- myristic acid [lysosome] → myristic acid [cytosol]. MAR09783, no gene assigned.
- ATP [cytosol] + H2O [cytosol] + myristic acid [cytosol] → ADP [cytosol] + H+ [cytosol] + myristic acid [extracellular] + Pi [cytosol]. MAR00198, encoded by V3C99_003397. PMID 16858612.
- myristic acid [extracellular] → myristic acid [cytosol]. MAR00195, encoded by V3C99_001936 or V3C99_005615 or V3C99_008969 or V3C99_009717. PMID 12856180, 12883891, 11023036, 1554704, 18021224, 4553030, 793184, 8725559, 8781017, 12739169.
- ATP [cytosol] + CoA [cytosol] + myristic acid [extracellular] → AMP [cytosol] + myristoyl-CoA [cytosol] + PPi [cytosol]. Uptake of Hexadecanoate, no gene assigned. PMID 10518211, 20086080, 12856180, 26635907.
- nervonic acid [lysosome] → nervonic acid [cytosol]. MAR09784, no gene assigned.
- ATP [cytosol] + H2O [cytosol] + nervonic acid [cytosol] → ADP [cytosol] + H+ [cytosol] + nervonic acid [extracellular] + Pi [cytosol]. MAR00339, encoded by V3C99_003397.
- nervonic acid [extracellular] → nervonic acid [cytosol]. MAR00336, encoded by V3C99_001936 or V3C99_005615 or V3C99_008969 or V3C99_009717.
- Na+ [extracellular] + nervonic acid [extracellular] → Na+ [cytosol] + nervonic acid [cytosol]. MAR08947, encoded by V3C99_008969 or V3C99_009717.
- ATP [cytosol] + H2O [cytosol] + nervonic acid [extracellular] → ADP [cytosol] + H+ [cytosol] + nervonic acid [cytosol] + Pi [cytosol]. Transport of 15-Tetracosenoate, Diffusion, encoded by V3C99_008969 or V3C99_009717. PMID 16868315, 17901542, 16357361, 17495600.
- nonadecylic acid [lysosome] → nonadecylic acid [cytosol]. MAR09785, no gene assigned.
- ATP [cytosol] + H2O [cytosol] + nonadecylic acid [cytosol] → ADP [cytosol] + H+ [cytosol] + nonadecylic acid [extracellular] + Pi [cytosol]. MAR00281, encoded by V3C99_003397.
- nonadecylic acid [extracellular] → nonadecylic acid [cytosol]. MAR00278, encoded by V3C99_001936 or V3C99_005615 or V3C99_008969 or V3C99_009717.
- oleate [lysosome] → oleate [cytosol]. MAR09786, no gene assigned.
- ATP [cytosol] + H2O [cytosol] + oleate [cytosol] → ADP [cytosol] + H+ [cytosol] + oleate [extracellular] + Pi [cytosol]. MAR00265, encoded by V3C99_003397. PMID 16858612.
- oleate [extracellular] → oleate [cytosol]. MAR00262, encoded by V3C99_001936 or V3C99_005615 or V3C99_008969 or V3C99_009717. PMID 12883891, 12856180, 11023036, 1554704, 18021224, 4553030, 793184, 8725559, 8781017, 12739169.
- Na+ [extracellular] + oleate [extracellular] → Na+ [cytosol] + oleate [cytosol]. MAR08940, encoded by V3C99_008969 or V3C99_009717.
- ATP [cytosol] + CoA [cytosol] + oleate [extracellular] → AMP [cytosol] + oleoyl-CoA [cytosol] + PPi [cytosol]. Uptake of Octadecenoate, encoded by V3C99_008969 or V3C99_009717. PMID 10518211, 20086080, 12856180, 26635907.
- oleoyl-CoA [cytosol] ⇌ oleoyl-CoA [peroxisome]. Fatty Acid Intracellular Transport, no gene assigned.
- oleoyl-CoA [cytosol] ⇌ oleoyl-CoA [mitochondria]. Postulated Transport Reaction, no gene assigned.
- omega-3-arachidonic acid [lysosome] → omega-3-arachidonic acid [cytosol]. MAR09787, no gene assigned.
- ATP [cytosol] + H2O [cytosol] + omega-3-arachidonic acid [cytosol] → ADP [cytosol] + H+ [cytosol] + omega-3-arachidonic acid [extracellular] + Pi [cytosol]. MAR00359, encoded by V3C99_003397.
- omega-3-arachidonic acid [extracellular] → omega-3-arachidonic acid [cytosol]. MAR00356, encoded by V3C99_001936 or V3C99_005615 or V3C99_008969 or V3C99_009717.
- palmitate [lysosome] → palmitate [cytosol]. MAR09788, no gene assigned.
- palmitolate [lysosome] → palmitolate [cytosol]. MAR09789, no gene assigned.
- pentadecylic acid [lysosome] → pentadecylic acid [cytosol]. MAR09790, no gene assigned.
- ATP [cytosol] + H2O [cytosol] + pentadecylic acid [cytosol] → ADP [cytosol] + H+ [cytosol] + pentadecylic acid [extracellular] + Pi [cytosol]. MAR00215, encoded by V3C99_003397.
- pentadecylic acid [extracellular] → pentadecylic acid [cytosol]. MAR00212, encoded by V3C99_001936 or V3C99_005615 or V3C99_008969 or V3C99_009717.
- physeteric acid [lysosome] → physeteric acid [cytosol]. MAR09791, no gene assigned.
- ATP [cytosol] + H2O [cytosol] + physeteric acid [cytosol] → ADP [cytosol] + H+ [cytosol] + physeteric acid [extracellular] + Pi [cytosol]. MAR00211, encoded by V3C99_003397.
- physeteric acid [extracellular] → physeteric acid [cytosol]. MAR00208, encoded by V3C99_001936 or V3C99_005615 or V3C99_008969 or V3C99_009717.
- stearate [lysosome] → stearate [cytosol]. MAR09792, no gene assigned.
- ATP [cytosol] + H2O [cytosol] + stearate [cytosol] → ADP [cytosol] + H+ [cytosol] + Pi [cytosol] + stearate [extracellular]. MAR00253, encoded by V3C99_003397. PMID 16858612.
- stearate [extracellular] → stearate [cytosol]. MAR00248, encoded by V3C99_001936 or V3C99_005615 or V3C99_008969 or V3C99_009717. PMID 12883891, 12856180, 11023036, 1554704, 18021224, 4553030, 793184, 8725559, 8781017, 12739169.
- Na+ [extracellular] + stearate [extracellular] → Na+ [cytosol] + stearate [cytosol]. MAR08941, encoded by V3C99_008969 or V3C99_009717.
- ATP [cytosol] + CoA [cytosol] + stearate [extracellular] → AMP [cytosol] + PPi [cytosol] + stearoyl-CoA [cytosol]. Uptake of Octadecanoate (N-C18:0), no gene assigned. PMID 10518211, 20086080, 12856180, 26635907.
- stearoyl-CoA [cytosol] ⇌ stearoyl-CoA [peroxisome]. Fatty Acid Intracellular Transport, no gene assigned.
- ATP [cytosol] + H2O [cytosol] + stearoyl-CoA [cytosol] → ADP [cytosol] + H+ [cytosol] + Pi [cytosol] + stearoyl-CoA [peroxisome]. Transport of Stearoyl Coenzyme A from Cytosol to Peroxisomes, encoded by V3C99_010006. PMID 10856709, 9063439, 11257506.
- tricosanoic acid [lysosome] → tricosanoic acid [cytosol]. MAR09794, no gene assigned.
- ATP [cytosol] + H2O [cytosol] + tricosanoic acid [cytosol] → ADP [cytosol] + H+ [cytosol] + Pi [cytosol] + tricosanoic acid [extracellular]. MAR00329, encoded by V3C99_003397.
- tricosanoic acid [extracellular] → tricosanoic acid [cytosol]. MAR00326, encoded by V3C99_001936 or V3C99_005615 or V3C99_008969 or V3C99_009717.
- tridecylic acid [lysosome] → tridecylic acid [cytosol]. MAR09795, no gene assigned.
- ATP [cytosol] + H2O [cytosol] + tridecylic acid [cytosol] → ADP [cytosol] + H+ [cytosol] + Pi [cytosol] + tridecylic acid [extracellular]. MAR00194, encoded by V3C99_003397.
- tridecylic acid [extracellular] → tridecylic acid [cytosol]. MAR00191, encoded by V3C99_001936 or V3C99_005615 or V3C99_008969 or V3C99_009717.
- ximenic acid [lysosome] → ximenic acid [cytosol]. MAR09796, no gene assigned.
- ATP [cytosol] + H2O [cytosol] + ximenic acid [cytosol] → ADP [cytosol] + H+ [cytosol] + Pi [cytosol] + ximenic acid [extracellular]. MAR00347, encoded by V3C99_003397.
- ximenic acid [extracellular] → ximenic acid [cytosol]. MAR00344, encoded by V3C99_001936 or V3C99_005615 or V3C99_008969 or V3C99_009717.
- CDP-ethanolamine [cytosol] ⇌ CDP-ethanolamine [Golgi apparatus]. MAR00652, no gene assigned.
- CMP [cytosol] ⇌ CMP [Golgi apparatus]. MAR00717, no gene assigned.
- ceramide pool [cytosol] → ceramide pool [Golgi apparatus]. MAR00731, encoded by V3C99_006383.
- CoA [cytosol] ⇌ CoA [Golgi apparatus]. MAR00732, no gene assigned.
- H2O [cytosol] ⇌ H2O [Golgi apparatus]. MAR04892, no gene assigned.
- O2 [cytosol] ⇌ O2 [Golgi apparatus]. MAR04902, no gene assigned.
- disialyl-T antigen [Golgi apparatus] → disialyl-T antigen [cytosol]. MAR04955, no gene assigned.
- disialyl-T antigen [cytosol] ⇌ disialyl-T antigen [extracellular]. MAR07173, no gene assigned.
- PI pool [cytosol] ⇌ PI pool [Golgi apparatus]. MAR06577, no gene assigned.
- ATP [cytosol] ⇌ ATP [Golgi apparatus]. MAR06578, encoded by V3C99_002839 or V3C99_009340 or V3C99_010290 or V3C99_013504 or V3C99_016837.
- Xyl-L-Ser-[protein] [endoplasmic reticulum] → Xyl-L-Ser-[protein] [Golgi apparatus]. MAR07201, no gene assigned.
- [protein]-L-serine [cytosol] ⇌ [protein]-L-serine [Golgi apparatus]. MAR07431, no gene assigned.
- UDP-N-acetylglucosamine [cytosol] → UDP-N-acetylglucosamine [Golgi apparatus]. MAR07435, no gene assigned.
- sialyl-Tn antigen [Golgi apparatus] → sialyl-Tn antigen [cytosol]. MAR07437, no gene assigned.
- sialyl-Tn antigen [cytosol] ⇌ sialyl-Tn antigen [extracellular]. MAR07184, no gene assigned.
- CMP [Golgi apparatus] + CMP-N-acetylneuraminate [cytosol] ⇌ CMP [cytosol] + CMP-N-acetylneuraminate [Golgi apparatus]. MAR07693, encoded by V3C99_002592.
- H+ [cytosol] + K+ [Golgi apparatus] ⇌ H+ [Golgi apparatus] + K+ [cytosol]. MAR07694, encoded by V3C99_003299 or V3C99_017331.
- H+ [cytosol] + Na+ [Golgi apparatus] ⇌ H+ [Golgi apparatus] + Na+ [cytosol]. MAR07695, encoded by V3C99_003299 or V3C99_017331.
- PAPS [cytosol] ⇌ PAPS [Golgi apparatus]. MAR07740, encoded by V3C99_016366.
- GDP [cytosol] + H+ [cytosol] ⇌ GDP [Golgi apparatus] + H+ [Golgi apparatus]. MAR07743, encoded by V3C99_016551.
- H+ [cytosol] ⇌ H+ [Golgi apparatus]. MAR07793, no gene assigned.
- cGMP [cytosol] ⇌ cGMP [Golgi apparatus]. MAR08084, no gene assigned.
- cAMP [cytosol] ⇌ cAMP [Golgi apparatus]. MAR08086, no gene assigned.
- gal-glcnac-gal-globoside [cytosol] ⇌ gal-glcnac-gal-globoside [Golgi apparatus]. MAR08153, no gene assigned.
- sialyl(1,3)-sialyl(2,6)-galactosylgloboside [cytosol] ⇌ sialyl(1,3)-sialyl(2,6)-galactosylgloboside [Golgi apparatus]. MAR08157, no gene assigned.
- sialyl(2,3)-sialyl(2,6)-galactosylgloboside [cytosol] ⇌ sialyl(2,3)-sialyl(2,6)-galactosylgloboside [Golgi apparatus]. MAR08160, no gene assigned.
- disialylgalactosylgloboside [cytosol] ⇌ disialylgalactosylgloboside [Golgi apparatus]. MAR08163, no gene assigned.
- beta-GalNAc-globoside [cytosol] ⇌ beta-GalNAc-globoside [Golgi apparatus]. MAR08195, no gene assigned.
- alpha-GalNAc-globoside [cytosol] ⇌ alpha-GalNAc-globoside [Golgi apparatus]. MAR08199, no gene assigned.
- D-galactosyl-N-acylsphingosine [cytosol] ⇌ D-galactosyl-N-acylsphingosine [Golgi apparatus]. MAR08205, no gene assigned.
- sulfatide galactocerebroside [cytosol] ⇌ sulfatide galactocerebroside [Golgi apparatus]. MAR08207, no gene assigned.
- digalactosylceramidesulfate [cytosol] ⇌ digalactosylceramidesulfate [Golgi apparatus]. MAR08213, no gene assigned.
- digalactosylceramide [cytosol] ⇌ digalactosylceramide [Golgi apparatus]. MAR08215, no gene assigned.
- fucosyl-galactosylgloboside [cytosol] ⇌ fucosyl-galactosylgloboside [Golgi apparatus]. MAR08222, no gene assigned.
- 9-O-acetylated-GD3 [cytosol] ⇌ 9-O-acetylated-GD3 [Golgi apparatus]. MAR08230, no gene assigned.
- 9-O-acetylated-GT3 [cytosol] ⇌ 9-O-acetylated-GT3 [Golgi apparatus]. MAR08232, no gene assigned.
- SM pool [cytosol] ⇌ SM pool [Golgi apparatus]. MAR08241, no gene assigned.
- SM pool [Golgi apparatus] → SM pool [extracellular]. Vesicle Transport of Sphingomyelin from Golgi to Extracellular, no gene assigned.
- ATP [lysosome] + H2O [lysosome] + SM pool [extracellular] → ADP [lysosome] + H+ [lysosome] + Pi [lysosome] + SM pool [lysosome]. Endocytosis of Sphingomyelin, no gene assigned.
- galgalgalthcrm heparan sulfate [cytosol] ⇌ galgalgalthcrm heparan sulfate [Golgi apparatus]. MAR08252, no gene assigned.
- fucacgalfucgalacglcgalgluside heparan sulfate [cytosol] ⇌ fucacgalfucgalacglcgalgluside heparan sulfate [Golgi apparatus]. MAR08265, no gene assigned.
- fucgalfucgalacglcgalgluside heparan sulfate [cytosol] ⇌ fucgalfucgalacglcgalgluside heparan sulfate [Golgi apparatus]. MAR08269, no gene assigned.
- glycolipid [cytosol] ⇌ glycolipid [Golgi apparatus]. MAR08272, no gene assigned.
- galfuc12gal14acglcgalgluside heparan sulfate [cytosol] ⇌ galfuc12gal14acglcgalgluside heparan sulfate [Golgi apparatus]. MAR08282, no gene assigned.
- type III A glycolipid [cytosol] ⇌ type III A glycolipid [Golgi apparatus]. MAR08289, no gene assigned.
- type IIIAb [cytosol] ⇌ type IIIAb [Golgi apparatus]. MAR08296, no gene assigned.
- galfucgalacglcgal14acglcgalgluside heparan sulfate [cytosol] ⇌ galfucgalacglcgal14acglcgalgluside heparan sulfate [Golgi apparatus]. MAR08299, no gene assigned.
- galfucgalacglcgal14acglcgalgluside heparan sulfate [Golgi apparatus] ⇌ G00083 [cytosol]. Blood Group Intracellular Transport, no gene assigned.
- G00083 [cytosol] ⇌ G00083 [extracellular]. MAR09646, no gene assigned.
- galgalfucfucgalacglcgalacglcgal14acglcgalgluside heparan sulfate [cytosol] ⇌ galgalfucfucgalacglcgalacglcgal14acglcgalgluside heparan sulfate [Golgi apparatus]. MAR08303, no gene assigned.
- fucfucfucgalacglc13galacglcgal14acglcgalgluside heparan sulfate [cytosol] ⇌ fucfucfucgalacglc13galacglcgal14acglcgalgluside heparan sulfate [Golgi apparatus]. MAR08310, no gene assigned.
- fucfuc132galacglcgal14acglcgalgluside heparan sulfate [cytosol] ⇌ fucfuc132galacglcgal14acglcgalgluside heparan sulfate [Golgi apparatus]. MAR08312, no gene assigned.
- fucfucfucgalacglcgal14acglcgalgluside heparan sulfate [cytosol] ⇌ fucfucfucgalacglcgal14acglcgalgluside heparan sulfate [Golgi apparatus]. MAR08314, no gene assigned.
- IV3Neu5Ac,III4Fuc-Lc4Cer [cytosol] ⇌ IV3Neu5Ac,III4Fuc-Lc4Cer [Golgi apparatus]. MAR08320, no gene assigned.
- lacto-N-fucopentaosyl-III-ceramide [cytosol] ⇌ lacto-N-fucopentaosyl-III-ceramide [Golgi apparatus]. MAR08323, no gene assigned.
- 3,8-LD1 [cytosol] ⇌ 3,8-LD1 [Golgi apparatus]. MAR08328, no gene assigned.
- III3Fuc-nLc6Cer [cytosol] ⇌ III3Fuc-nLc6Cer [Golgi apparatus]. MAR08335, no gene assigned.
- VI3NeuAc-nLc6Cer [cytosol] ⇌ VI3NeuAc-nLc6Cer [Golgi apparatus]. MAR08338, no gene assigned.
- CO2 [cytosol] ⇌ CO2 [Golgi apparatus]. MAR08673, no gene assigned.
- PAP [Golgi apparatus] → PAP [cytosol]. MAR08793, no gene assigned.
- Pi [Golgi apparatus] → Pi [cytosol]. MAR08834, no gene assigned.
- UDP-galactose [cytosol] → UDP-galactose [Golgi apparatus]. MAR08856, no gene assigned.
- IV3NeuAc,III3Fuc-nLc4Cer [cytosol] ⇌ IV3NeuAc,III3Fuc-nLc4Cer [Golgi apparatus]. MAR08874, no gene assigned.
- GD1beta [cytosol] ⇌ GD1beta [Golgi apparatus]. MAR08880, no gene assigned.